EMBL GEMs Leeuwenhoekiella marinoflava DSM 3653: Anaplerotic Reactions
Organism: Leeuwenhoekiella marinoflava DSM 3653
5 reactions and 7 genes.
The model file names no subsystems; reactions are grouped by the subsystem or pathway that their identifiers have in BiGG, VMH, KEGG or MetaCyc, so a group may be only a fragment of its pathway.

reaction | equation | compartment | EC | gene rule | PMID
ME2: Malic enzyme (NADP) | L-Malate + NADP+ => CO2 + NADPH + Pyruvate | cytosol | 1.1.1.40 | WP_073098801.1 | -
PPA: Inorganic diphosphatase | H2O + Diphosphate => H+ + 2 Phosphate | cytosol | 3.6.1.1 | WP_073096891.1 or WP_073098577.1 or WP_073100678.1 or WP_073100888.1 | -
PPA2: Inorganic triphosphatase | H2O + Inorganic triphosphate => H+ + Phosphate + Diphosphate | cytosol | 3.6.1.25 | WP_073096891.1 or WP_073100678.1 | -
PPC: Phosphoenolpyruvate carboxylase | CO2 + H2O + Phosphoenolpyruvate => H+ + Oxaloacetate + Phosphate | cytosol | 4.1.1.31 | WP_073100882.1 | -
PPCK: Phosphoenolpyruvate carboxykinase | ATP + Oxaloacetate => ADP + CO2 + Phosphoenolpyruvate | cytosol | 4.1.1.49 | WP_073096309.1 | -

Genes: WP_073098801.1, WP_073096891.1, WP_073098577.1, WP_073100678.1, WP_073100888.1, WP_073100882.1, WP_073096309.1